Photosynthesis > photophosphorylation > ATP synthase complex > membrane CF0 subcomplex > subunit a
Zea mays, MapMan bin assignment (PLAZA 5.0)

Identifier: 1.1.9.1.1
Parent bin: Photosynthesis > photophosphorylation > ATP synthase complex > membrane CF0 subcomplex

Genes assigned to this bin (1):
- atpI (ATP synthase CF0 A subunit)
